Organism: Chondrus crispus
Source: MapMan bin assignment (Mercator4 X4, Ensembl Plants 39)

Genes assigned to this bin (1):
- CHC_T00004910001 (hypothetical protein)

MapMan bin: Cellular respiration > oxidative phosphorylation > ATP synthase complex > assembly > ATP11 chaperone
Identifier: 2.4.6.3.2
Parent bin: Cellular respiration > oxidative phosphorylation > ATP synthase complex > assembly
